ecModel_batch (Yeast-Species-GEMs, ec_Kluyveromyces_marxianus_GEM): Propanoate metabolism
Organism: Kluyveromyces marxianus
28 reactions and 18 genes.

reaction | equation | compartment | EC | gene rule | PMID
r_0068: 4-aminobutyrate transaminase | 2-oxoglutarate + gamma-aminobutyrate → L-glutamate + succinic semialdehyde | cytoplasm | 2.6.1.19 | UGA1 | -
r_0114: acetyl-CoA synthetase nuclear | acetate + ATP + CoA → acetyl-CoA + AMP + diphosphate | nucleus | 6.2.1.1 | ACS2 | -
r_0688: L-lactaldehyde:NADP+ 1-oxidoreductase | H+ + methylglyoxal + NADPH → (S)-lactaldehyde + NADP(+) | cytoplasm | 1.1.1.-, 1.1.1.21, 1.1.1.265, 1.1.1.283 | GRE3 or GRE2 | -
r_0112No1: acetyl-CoA synthetase (No1) | acetate + ATP + CoA + 2.9551e-08 prot_W0T8F1 → acetyl-CoA + AMP + diphosphate | cytoplasm | - | ACS1 | -
r_0103: acetyl-CoA C-acetyltransferase | 2 acetyl-CoA → acetoacetyl-CoA + CoA | cytoplasm | 2.3.1.9 | ERG10 | -
r_0103_REV: acetyl-CoA C-acetyltransferase (reversible) | acetoacetyl-CoA + CoA → 2 acetyl-CoA | cytoplasm | 2.3.1.9 | ERG10 | -
r_0109: acetyl-CoA carboxylase, reaction | acetyl-CoA + ATP + bicarbonate → ADP + H+ + malonyl-CoA + phosphate | cytoplasm | 6.3.4.14 | BPL1 and ACC1 | -
r_0113No1: acetyl-CoA synthetase (No1) | acetate [mitochondrion] + ATP [mitochondrion] + CoA [mitochondrion] + 2.9551e-08 prot_W0T8F1 [cytoplasm] → acetyl-CoA [mitochondrion] + AMP [mitochondrion] + diphosphate [mitochondrion] | several | - | ACS1 | -
r_0104: acetyl-CoA C-acetyltransferase | 2 acetyl-CoA → acetoacetyl-CoA + CoA | mitochondrion | 2.3.1.9 | ERG10 | -
r_0104_REV: acetyl-CoA C-acetyltransferase (reversible) | acetoacetyl-CoA + CoA → 2 acetyl-CoA | mitochondrion | 2.3.1.9 | ERG10 | -
r_0108: acetyl-Coa carboxylase | acetyl-CoA + ATP + bicarbonate → ADP + H+ + malonyl-CoA + phosphate | mitochondrion | 6.3.4.14, 6.4.1.2 | HFA1 | -
r_0501No1: glycine cleavage system (No1) | L-glycine [mitochondrion] + NAD [mitochondrion] + THF [mitochondrion] + 3.0899e-07 prot_W0TBW1 [cytoplasm] + 3.0899e-07 prot_W0TCR3 [cytoplasm] + 3.0899e-07 prot_W0TD64 [cytoplasm] + 3.0899e-07 prot_W0TFW6 [cytoplasm] → 5,10-methylenetetrahydrofolate [mitochondrion] + ammonium [mitochondrion] + CO2 [mitochondrion] + NADH [mitochondrion] | several | - | GCV3 and GCV1 and LPD1 and GCV2 | -
r_1030No1: tetrahydrofolate aminomethyltransferase (No1) | 5,10-methenyl-THF [mitochondrion] + H2O [mitochondrion] + 3.0899e-07 prot_W0TBW1 [cytoplasm] + 3.0899e-07 prot_W0TCR3 [cytoplasm] + 3.0899e-07 prot_W0TD64 [cytoplasm] + 3.0899e-07 prot_W0TFW6 [cytoplasm] → 5-formyltetrahydrofolic acid [mitochondrion] + H+ [mitochondrion] | several | - | GCV3 and GCV1 and LPD1 and GCV2 | -
r_0117: aconitase | 2-methylcitrate → (2S,3R)-3-hydroxybutane-1,2,3-tricarboxylic acid | mitochondrion | 4.2.1.79 | PDH1 | -
r_0117_REV: aconitase (reversible) | (2S,3R)-3-hydroxybutane-1,2,3-tricarboxylic acid → 2-methylcitrate | mitochondrion | 4.2.1.79 | PDH1 | -
r_0504No1: glycine-cleavage complex (lipoamide) (No1) | H+ [mitochondrion] + L-glycine [mitochondrion] + lipoamide [mitochondrion] + 4.2801e-07 prot_W0TBW1 [cytoplasm] + 4.2801e-07 prot_W0TCR3 [cytoplasm] + 4.2801e-07 prot_W0TD64 [cytoplasm] + 4.2801e-07 prot_W0TFW6 [cytoplasm] → CO2 [mitochondrion] + S(8)-aminomethyldihydrolipoamide [mitochondrion] | several | - | GCV3 and GCV1 and LPD1 and GCV2 | -
r_0509No1: glycine-cleavage system (lipoamide) (No1) | S(8)-aminomethyldihydrolipoamide [mitochondrion] + THF [mitochondrion] + 3.0899e-07 prot_W0TBW1 [cytoplasm] + 3.0899e-07 prot_W0TCR3 [cytoplasm] + 3.0899e-07 prot_W0TD64 [cytoplasm] + 3.0899e-07 prot_W0TFW6 [cytoplasm] → 5,10-methylenetetrahydrofolate [mitochondrion] + ammonium [mitochondrion] + dihydrolipoamide [mitochondrion] | several | - | GCV3 and GCV1 and LPD1 and GCV2 | -
arm_r_0505: glycine-cleavage complex (lipoamide) (arm) | dihydrolipoamide + NAD → pmet_r_0505 | mitochondrion | - | (GCV3 and GCV1 and LPD1 and GCV2) or (KGD2 and LPD1 and KGD1) | -
r_0505No1: glycine-cleavage complex (lipoamide) (No1) | 3.0899e-07 prot_W0TBW1 [cytoplasm] + 3.0899e-07 prot_W0TCR3 [cytoplasm] + 3.0899e-07 prot_W0TD64 [cytoplasm] + 3.0899e-07 prot_W0TFW6 [cytoplasm] + pmet_r_0505 [mitochondrion] → H+ [mitochondrion] + lipoamide [mitochondrion] + NADH [mitochondrion] | several | - | GCV3 and GCV1 and LPD1 and GCV2 | -
r_0832No1: oxoglutarate dehydrogenase (lipoamide) (No1) | 2-oxoglutarate [mitochondrion] + H+ [mitochondrion] + lipoamide [mitochondrion] + 4.2801e-07 prot_W0TFW6 [cytoplasm] + 4.2801e-07 prot_W0TBX1 [cytoplasm] + 4.2801e-07 prot_W0TDY2 [cytoplasm] → CO2 [mitochondrion] + S(8)-succinyldihydrolipoamide [mitochondrion] | several | - | KGD2 and LPD1 and KGD1 | -
r_0831No1: oxoglutarate dehydrogenase (dihydrolipoamide S-succinyltransferase) (No1) | CoA [mitochondrion] + S(8)-succinyldihydrolipoamide [mitochondrion] + 3.0899e-07 prot_W0TFW6 [cytoplasm] + 3.0899e-07 prot_W0TBX1 [cytoplasm] + 3.0899e-07 prot_W0TDY2 [cytoplasm] → dihydrolipoamide [mitochondrion] + succinyl-CoA [mitochondrion] | several | - | KGD2 and LPD1 and KGD1 | -
r_1022No1: succinate-CoA ligase (ADP-forming) (No1) | ADP [mitochondrion] + phosphate [mitochondrion] + succinyl-CoA [mitochondrion] + 1.382e-06 prot_W0T4J0 [cytoplasm] + 1.382e-06 prot_W0T883 [cytoplasm] → ATP [mitochondrion] + CoA [mitochondrion] + succinate [mitochondrion] | several | - | LSC2 and LSC1 | -
r_0505No2: glycine-cleavage complex (lipoamide) (No2) | 3.0899e-07 prot_W0TFW6 [cytoplasm] + pmet_r_0505 [mitochondrion] + 3.0899e-07 prot_W0TBX1 [cytoplasm] + 3.0899e-07 prot_W0TDY2 [cytoplasm] → H+ [mitochondrion] + lipoamide [mitochondrion] + NADH [mitochondrion] | several | - | KGD2 and LPD1 and KGD1 | -
r_0506No1: glycine-cleavage complex (lipoylprotein) (No1) | H+ [mitochondrion] + L-glycine [mitochondrion] + lipoylprotein [mitochondrion] + 3.0899e-07 prot_W0TBW1 [cytoplasm] + 3.0899e-07 prot_W0TCR3 [cytoplasm] + 3.0899e-07 prot_W0TD64 [cytoplasm] + 3.0899e-07 prot_W0TFW6 [cytoplasm] → CO2 [mitochondrion] + S(8)-aminomethyldihydrolipoylprotein [mitochondrion] | several | - | GCV3 and GCV1 and LPD1 and GCV2 | -
r_0507No1: glycine-cleavage complex (lipoylprotein) (No1) | S(8)-aminomethyldihydrolipoylprotein [mitochondrion] + THF [mitochondrion] + 3.0899e-07 prot_W0TBW1 [cytoplasm] + 3.0899e-07 prot_W0TCR3 [cytoplasm] + 3.0899e-07 prot_W0TD64 [cytoplasm] + 3.0899e-07 prot_W0TFW6 [cytoplasm] → 5,10-methylenetetrahydrofolate [mitochondrion] + ammonium [mitochondrion] + dihydrolipoylprotein [mitochondrion] | several | - | GCV3 and GCV1 and LPD1 and GCV2 | -
r_0508No1: glycine-cleavage complex (lipoylprotein) (No1) | dihydrolipoylprotein [mitochondrion] + NAD [mitochondrion] + 3.0899e-07 prot_W0TBW1 [cytoplasm] + 3.0899e-07 prot_W0TCR3 [cytoplasm] + 3.0899e-07 prot_W0TD64 [cytoplasm] + 3.0899e-07 prot_W0TFW6 [cytoplasm] → H+ [mitochondrion] + lipoylprotein [mitochondrion] + NADH [mitochondrion] | several | - | GCV3 and GCV1 and LPD1 and GCV2 | -
r_0668No1: itaconate-CoA ligase (ADP-forming) (No1) | ATP [mitochondrion] + CoA [mitochondrion] + itaconate [mitochondrion] + 4.7241e-06 prot_W0T4J0 [cytoplasm] + 4.7241e-06 prot_W0T883 [cytoplasm] → ADP [mitochondrion] + itaconyl-CoA [mitochondrion] + phosphate [mitochondrion] | several | - | LSC2 and LSC1 | -
r_0668_REVNo1: itaconate-CoA ligase (ADP-forming) (reversible) (No1) | ADP [mitochondrion] + itaconyl-CoA [mitochondrion] + phosphate [mitochondrion] + 1.2626e-05 prot_W0T4J0 [cytoplasm] + 1.2626e-05 prot_W0T883 [cytoplasm] → ATP [mitochondrion] + CoA [mitochondrion] + itaconate [mitochondrion] | several | - | LSC2 and LSC1 | -